Cyanoamino acid metabolism - Pseudomonas hefeiensis
KEGG pathway phef00460
Organism: Pseudomonas hefeiensis (Prokaryotes > Bacteria > other Gammaproteobacteria > Pseudomonas)
Derived from the reference map by orthology, which does not show that the pathway is active here.
Class: Metabolism > Metabolism of other amino acids

Reactions
- Formamide => Ammonia. Formamide + H2O <=> Formate + Ammonia (R00524, EC 3.5.1.49). Catalysed by formamidase: PSH57_18040.
- alpha-Aminopropiononitrile => Alanine. alpha-Aminopropiononitrile + 2 H2O <=> Alanine + Ammonia (R03542, EC 3.5.5.1). Catalysed by nitrilase: PSH57_15140.
- gamma-Amino-gamma-cyanobutanoate => Glutamate. gamma-Amino-gamma-cyanobutanoate + 2 H2O <=> Glutamate + Ammonia (R01887, EC 3.5.5.1). Catalysed by nitrilase: PSH57_15140.
- L-Asparagine => L-Aspartate. L-Asparagine + H2O <=> L-Aspartate + Ammonia (R00485, EC 3.5.1.1). Catalysed by L-asparaginase: PSH57_28680.
- 3-Cyano-L-alanine => gamma-Glutamyl-beta-cyanoalanine. 3-Cyano-L-alanine + L-Glutamate <=> gamma-Glutamyl-beta-cyanoalanine + H2O (R03970, EC 2.3.2.2). Catalysed by gamma-glutamyltranspeptidase / glutathione hydrolase: PSH57_12010, ggt (PSH57_24175).
- 3-Aminopropiononitrile => gamma-Glutamyl-beta-aminopropiononitrile. 3-Aminopropiononitrile + L-Glutamate <=> gamma-Glutamyl-beta-aminopropiononitrile + H2O (R03971, EC 2.3.2.2). Catalysed by gamma-glutamyltranspeptidase / glutathione hydrolase: PSH57_12010, ggt.
- Dhurrin => (S)-4-Hydroxymandelonitrile. Dhurrin + H2O <=> (S)-4-Hydroxymandelonitrile + beta-D-Glucose (R10035, EC 3.2.1.21). Catalysed by beta-glucosidase: bglX (PSH57_21960).
- Glycine <=> L-Serine. 5,10-Methylenetetrahydrofolate + Glycine + H2O <=> Tetrahydrofolate + L-Serine (R00945, EC 2.1.2.1). Catalysed by glycine hydroxymethyltransferase: PSH57_03765, PSH57_24770, PSH57_26580.
- Glycine => Hydrogen cyanide. Glycine + 2 Acceptor <=> Hydrogen cyanide + CO2 + 2 Reduced acceptor (R05704, EC 1.4.99.5). Catalysed by hydrogen cyanide synthase HcnA: hcnA (PSH57_16530); hydrogen cyanide synthase HcnB: hcnB (PSH57_16525); hydrogen cyanide synthase HcnC: hcnC (PSH57_16520).
- Prunasin => Mandelonitrile. Prunasin + H2O <=> Mandelonitrile + D-Glucose (R02558, EC 3.2.1.21). Catalysed by beta-glucosidase: bglX.
- Amygdalin => Prunasin. Prunasin + D-Glucose <=> Amygdalin + H2O (R02985, EC 3.2.1.21). Catalysed by beta-glucosidase: bglX.
- Lotaustralin => (2R)-2-Hydroxy-2-methylbutanenitrile. Lotaustralin + H2O <=> (2R)-2-Hydroxy-2-methylbutanenitrile + beta-D-Glucose (R10039, EC 3.2.1.21). Catalysed by beta-glucosidase: bglX.
- Linamarin => Acetone cyanohydrin. Linamarin + H2O <=> Acetone cyanohydrin + beta-D-Glucose (R10040, EC 3.2.1.21). Catalysed by beta-glucosidase: bglX.
